LPS core biosynthesis in Flammeovirga agarivorans

Class: Bacterial outer membrane biogenesis. Proteins placed by automatic annotation (unreviewed entries).

Member: lipid IVA 3-deoxy-D-manno-octulosonic acid transferase (EC 2.4.99.12). Genes: HGP29_02220 (A0A7X8SGY8)
  lipid IVA (E. coli) + CMP-3-deoxy-beta-D-manno-octulosonate = alpha-Kdo-(2->6)-lipid IVA (E. coli) + CMP + H(+) [RHEA:28066]
